Organism: Solanum lycopersicum
Source: MapMan bin assignment (PLAZA 5.0)

Genes assigned to this bin (1):
- LOC101254133 (UV-stimulated scaffold protein A homolog)

MapMan bin: DNA damage response > nucleotide excision repair (NER) > transcription-coupled nucleotide excision repair (TC-NER) > DNA repair factor (UVSSA)
Identifier: 14.6.2.4
Parent bin: DNA damage response > nucleotide excision repair (NER) > transcription-coupled nucleotide excision repair (TC-NER)
